EMBL GEMs Streptomyces violens NRRL ISP 5597: Aromatic Compounds Degradation, Toluene Pathway
Organism: Streptomyces violens NRRL ISP 5597
18 reactions and 9 genes.
The model file names no subsystems; reactions are grouped by the subsystem or pathway that their identifiers have in BiGG, VMH, KEGG or MetaCyc, so a group may be only a fragment of its pathway.

1. Catechol 2 3 dioxygenase, EC 1.13.11.2
   O2 + Catechol -> 2-Hydroxymuconate semialdehyde  (cytosol)

2. 2 Hydroxymuconate semialdehyde, EC 1.2.1.85
   H2O + NAD+ + 2-Hydroxymuconate semialdehyde -> 3 H+ + NADH + 2-Hydroxymuconate  (cytosol)
   Genes: WP_030255346.1

3. 4 oxalocrotonate tautomerase, EC 5.3.2.6
   2-Hydroxymuconate <-> 4-oxalocrotonate  (cytosol)

4. 4 oxalocrotonate decarboxylase
   H+ + 4-oxalocrotonate -> CO2 + 2-Oxopent-4-enoate  (cytosol)
   Genes: WP_030265461.1

5. 2 hydroxymuconic semi aldehyde, EC 3.7.1.9
   H2O + 2-Hydroxymuconate semialdehyde -> Formate + 2 H+ + 2-Oxopent-4-enoate  (cytosol)
   Genes: WP_030263495.1

6. Toluene monooxygenase  pWW0, EC 1.14.13.-
   H+ + NADH + O2 + P-methyltoluene -> H2O + NAD+ + 4-methylbenzyl alcohol  (cytosol)

7. Benzyl alcohol dehydrogenase, EC 1.1.1.90
   NAD+ + 4-methylbenzyl alcohol -> H+ + NADH + P-methylbenzaldehyde  (cytosol)
   Genes: WP_030263013.1

8. Benzaldehyde dehydrogenase, EC 1.2.1.28, 1.2.1.3, 1.2.1.7
   H2O + NAD+ + P-methylbenzaldehyde -> 2 H+ + NADH + P-toluate  (cytosol)

9. Benzoate 1 2 dioxygenase, EC 1.14.12.-
   H+ + NADH + O2 + P-toluate -> NAD+ + Cis-1,2-Dihydroxy-4-methylcyclohexa-3,5-diene-1-carboxylate  (cytosol)
   Genes: WP_030250882.1 and WP_030250885.1

10. 1 2 dihydrodihydroxybenzoate dehydrogenase, EC 1.3.1.67
   NAD+ + Cis-1,2-Dihydroxy-4-methylcyclohexa-3,5-diene-1-carboxylate -> CO2 + NADH + 4-Methylcatechol  (cytosol)
   Genes: WP_030250878.1

11. Catechol 2 3 dioxygenase, EC 1.13.11.2
   O2 + 4-Methylcatechol -> H+ + 2-Hydroxy-5-methyl-cis,cis-muconic semialdehyde  (cytosol)

12. 2 Hydroxymuconate semialdehyde, EC 1.2.1.85
   H2O + NAD+ + 2-Hydroxy-5-methyl-cis,cis-muconic semialdehyde -> 2 H+ + NADH + 2-Hydroxy-5-methyl-cis,cis-muconate  (cytosol)
   Genes: WP_030255346.1

13. 4 oxalocrotonate tautomerase  pXylene, EC 5.3.2.6
   2-Hydroxy-5-methyl-cis,cis-muconate <-> 2-oxo-5-methyl-cis-muconate  (cytosol)

14. 4 oxalocrotonate decarboxylase p xylene, EC 4.1.1.77
   H+ + 2-oxo-5-methyl-cis-muconate -> CO2 + 2-Hydroxy-cis-hex-2,4-dienoate  (cytosol)
   Genes: WP_030265461.1

15. 2 oxopent 4 enoate hydratase p xylene, EC 4.2.1.132
   H2O + 2-Hydroxy-cis-hex-2,4-dienoate -> 4-Hydroxy-2-oxohexanoic acid  (cytosol)
   Genes: WP_030261662.1

16. 4-hydroxy-2-oxopentanoate aldolase(p-xylene), EC 4.1.3.43
   4-Hydroxy-2-oxohexanoic acid -> Propanal + Pyruvate  (cytosol)
   Genes: WP_030252652.1

17. 2 hydroxymuconic semi aldehyde  p xylene, EC 3.7.1.9
   H2O + 2-Hydroxy-5-methyl-cis,cis-muconic semialdehyde -> Formate + H+ + 2-Hydroxy-cis-hex-2,4-dienoate  (cytosol)
   Genes: WP_030263495.1

18. Toluene monooxygenase  pWW0, EC 1.14.13, 1.14.13.
   H+ + NADH + O2 + Toluene -> H2O + NAD+ + Benzyl alcohol  (cytosol)

Genes: WP_030263013.1, WP_030265461.1, WP_030250878.1, WP_030255346.1, WP_030263495.1, WP_030252652.1, WP_030261662.1, WP_030250882.1, WP_030250885.1